# Lipid metabolism > lipid trafficking > endoplasmic reticulum-plastid lipid transfer > phospholipid transverse translocation > ALA-ALIS flippase complex > P4-type ATPase component ALA

Organism: Glycine max
Source: MapMan bin assignment (PLAZA 5.0)

Genes assigned to this bin (28):
Glyma.06G315466, LOC100776955, LOC100777629, LOC100778546, LOC100778710, LOC100779714, LOC100781421, LOC100784621, LOC100784988, LOC100785037, LOC100786505, LOC100787473, LOC100788740, LOC100789830, LOC100791888, LOC100792942, LOC100792960, LOC100796405, LOC100797039, LOC100798329, LOC100799312, LOC100811892, LOC100812459, LOC100813836, LOC100813982,
LOC100815547, LOC100817020, LOC100819559

Identifier: 5.8.2.1.1.1
Parent bin: Lipid metabolism > lipid trafficking > endoplasmic reticulum-plastid lipid transfer > phospholipid transverse translocation > ALA-ALIS flippase complex
